1-deoxy-D-xylulose 5-phosphate biosynthesis in Breznakia blatticola

Class: Metabolic intermediate biosynthesis. Proteins placed by automatic annotation (unreviewed entries).

Sub-pathway: 1-deoxy-D-xylulose 5-phosphate from D-glyceraldehyde 3-phosphate and pyruvate
Step 1 of 1: 1-deoxy-D-xylulose-5-phosphate synthase (EC 2.2.1.7). Genes: dxs (EDD63_1306, A0A4R7ZBC5)
  D-glyceraldehyde 3-phosphate + pyruvate + H(+) = 1-deoxy-D-xylulose 5-phosphate + CO2 [RHEA:12605]
